One subsystem of AGORA2 Desulfitobacterium hafniense DP7, a genome-scale metabolic model of Desulfitobacterium hafniense DP7, version 2.01: 4 reactions and 8 genes.

- ATP + GTP + H2O + sulfate => 5-adenylyl sulfate(2-) + GDP + phosphate + Diphosphate in the cytosol. Sulfate adenyltransferase (EC 2.7.7.4), encoded by HMPREF0322_RS20675 and HMPREF0322_RS20670.
- AMP + FAD + 2 H+ + Sulfite <=> 5-adenylyl sulfate(2-) + FADH2 in the cytosol. AMP,sulfite:(FAD) oxidoreductase (EC 1.8.99.2), encoded by HMPREF0322_RS15405 and HMPREF0322_RS15400.
- H2O + Phosphoadenosine phosphosulfate + Reduced thioredoxin => AMP + 2 H+ + phosphate + Sulfite + Oxidized thioredoxin in the cytosol. AMP,sulfite:thioredoxin-disulfide oxidoreductase(adenosine-5-phosphosulfate-forming) (EC 1.8.4.10), encoded by HMPREF0322_RS20680 and HMPREF0322_RS20680.
- H+ + NADPH + Oxidized thioredoxin <=> NADP+ + Reduced thioredoxin in the cytosol. Thioredoxin reductase (EC 1.8.1.9), encoded by HMPREF0322_RS01555 or HMPREF0322_RS01600 or HMPREF0322_RS22155.

Subsystem: Sulfur metabolism